Pathway: Chlorocyclohexane and chlorobenzene degradation - Halopseudomonas phragmitis
KEGG pathway ppha00361
Organism: Halopseudomonas phragmitis (Prokaryotes > Bacteria > other Gammaproteobacteria > Halopseudomonas)
The steps and any description are KEGG's general ones. This genome's genes are matched to them by orthology.
Only part of this genome's gene assignments is listed here.
Class: Metabolism > Xenobiotics biodegradation and metabolism

Reactions
4-Chlorocatechol => 5-Chloro-2-hydroxymuconic semialdehyde. 4-Chlorocatechol + Oxygen <=> 5-Chloro-2-hydroxymuconic semialdehyde (R05406, EC 1.13.11.2). Catalysed by catechol 2,3-dioxygenase: BVH74_06140.
